DUMP biosynthesis in Aliidiomarina shirensis

Class: Pyrimidine metabolism. Proteins placed by automatic annotation (unreviewed entries).

Sub-pathway: dUMP from dCTP (dUTP route)
Step 1 of 2: dCTP deaminase (EC 3.5.4.13). Genes: dcd (CWE13_01090, A0A432WWZ3)
  dCTP + H2O + H(+) = dUTP + NH4(+) [RHEA:22680]
Step 2 of 2: dUTP diphosphatase (EC 3.6.1.23). Genes: dut (CWE13_07100, A0A432WVB2)
  dUTP + H2O = dUMP + diphosphate + H(+) [RHEA:10248]
